AGORA2 Paeniclostridium sordellii CBA7122: CoA synthesis
Organism: Paeniclostridium sordellii CBA7122
9 reactions and 7 genes.
Reactions are grouped by the subsystem they have in other AGORA2 strains.

- apoprotein + Coenzyme A → acyl carrier protein + proton + adenosine 3,5-bismonophosphate(4-) in the cytoplasm. acyl-carrier protein synthase (EC 2.7.8.7), encoded by Paeniclostridium_sordellii_CBA7122__.RAST.CDS.198.
- 3-methyl-2-oxobutanoate + Water + 5,10-Methylenetetrahydrofolate → 2-Dehydropantoate + 5,6,7,8-Tetrahydrofolate in the cytoplasm. 3-methyl-2-oxobutanoate hydroxymethyltransferase (EC 2.1.2.11), encoded by Paeniclostridium_sordellii_CBA7122__.RAST.CDS.986.
- beta-alanine + ATP + (R)-Pantoate → AMP + proton + (R)-Pantothenate + Diphosphate in the cytoplasm. pantothenate synthase (EC 6.3.2.1), encoded by Paeniclostridium_sordellii_CBA7122__.RAST.CDS.987.
- ATP + (R)-Pantothenate → D-4-Phosphopantothenate + ADP + proton in the cytoplasm. Pantothenate Kinase (EC 2.7.1.33), encoded by Paeniclostridium_sordellii_CBA7122__.RAST.CDS.3290.
- D-4-Phosphopantothenate + ATP + L-cysteine → N-((R)-4-Phosphopantothenoyl)-L-cysteine + AMP + proton + Diphosphate in the cytoplasm. Phosphopantothenate-Cysteine Ligase (EC 6.3.2.-, 6.3.2.5), encoded by Paeniclostridium_sordellii_CBA7122__.RAST.CDS.2860.
- N-((R)-4-Phosphopantothenoyl)-L-cysteine + proton → Carbon dioxide + Pantetheine 4-phosphate in the cytoplasm. Phosphopantothenoylcysteine Decarboxylase (EC 4.1.1.36), encoded by Paeniclostridium_sordellii_CBA7122__.RAST.CDS.2860 and Paeniclostridium_sordellii_CBA7122__.RAST.CDS.2860.
- ATP + proton + Pantetheine 4-phosphate → Dephospho-CoA + Diphosphate in the cytoplasm. Phosphopantetheine Adenylyltransferase (Ec 2.7.7.3), encoded by Paeniclostridium_sordellii_CBA7122__.RAST.CDS.2841.
- ATP + Dephospho-CoA → ADP + Coenzyme A + proton in the cytoplasm. Dephospho Coenzyme A Kinase (EC 2.7.1.24), encoded by Paeniclostridium_sordellii_CBA7122__.RAST.CDS.504.
- D-4-Phosphopantothenate + CTP + L-cysteine → N-((R)-4-Phosphopantothenoyl)-L-cysteine + CMP + proton + Diphosphate in the cytoplasm. (R)-4-Phosphopantothenate:L-Cysteine Ligase Ec:6.3.2.5, encoded by Paeniclostridium_sordellii_CBA7122__.RAST.CDS.2860.